MapMan bin: Phytohormone action > abscisic acid > perception and signalling > receptor activities > recruitment factor (CAR)
Species: Eucalyptus grandis
Database: MapMan bin assignment (PLAZA 5.0)
Identifier: 11.1.2.1.2
Parent bin: Phytohormone action > abscisic acid > perception and signalling > receptor activities

Genes assigned to this bin (8):
- Eucgr.G02165
- LOC104422148 (protein C2-DOMAIN ABA-RELATED 2)
- LOC104422149 (protein C2-DOMAIN ABA-RELATED 4)
- LOC104422150 (protein C2-DOMAIN ABA-RELATED 4)
- LOC104422152 (protein C2-DOMAIN ABA-RELATED 1)
- LOC104422997 (protein C2-DOMAIN ABA-RELATED 4)
- LOC104425837 (protein C2-DOMAIN ABA-RELATED 4)
- LOC104449709 (protein C2-DOMAIN ABA-RELATED 4)
